Organism: Dioscorea rotundata
Source: DrotundataCyc enzyme list, placed on PMN pathways by enzyme name (computationally predicted pathway/genome database)

Reactions in order:
1. chorismate + L-glutamine => 4-amino-4-deoxychorismate + L-glutamate (EC 2.6.1.85)
   enzyme: 4-amino-4-deoxychorismate synthase, encoded by DRNTG_00368
2. 4-amino-4-deoxychorismate => H+ + 4-aminobenzoate + pyruvate (EC 4.1.3.38)
   enzyme: aminodeoxychorismate lyase, encoded by DRNTG_15022, DRNTG_15023, DRNTG_25043, DRNTG_25779, DRNTG_27666, DRNTG_29793, DRNTG_22248

Genes (8): DRNTG_00368, DRNTG_15022, DRNTG_15023, DRNTG_25043, DRNTG_25779, DRNTG_27666, DRNTG_29793, DRNTG_22248

The pathway described above is: 4-aminobenzoate biosynthesis

Identifier: PWY-6543
Synonyms: pABA biosynthesis I; plastidial PABA biosynthesis; PABA biosynthesis in plastids; p-aminobenzoate biosynthesis I
Pathway class: 4-Aminobenzoate Biosynthesis
Linked pathways: 4-aminobenzoate -> tetrahydrofolate biosynthesis I
Evidence in the reference record: experimental

Summary (from the reference record of this pathway):
4-Aminobenzoate is an important metabolic intermediate, leading to the biosynthesis of various products such as folates, ubiquinone (in eukaryotes), and various bacterial antibiotics (e.g.. candicidin). 4-Aminobenzoate is produced from chorismate in two steps. In the first step EC 2.6.1.85, aminodeoxychorismate synthase, synthesizes 4-amino-4-deoxychorismate from chorismate and L-glutamine. The enzyme is composed from two subunit, PabA and PabB (in some organisms they are fused together into a bifunctional protein). PabA functions as a glutaminase, but only when in complex with PabB. PabB is an aminodeoxychorismate synthase that utilizes chorismate, and the nacent ammonia derived from glutamine hydrolysis by PabA, as substrates. In the absence of PabA, PabB can utilize added ammonia (at a reduced rate) to aminate chorismate and produce 4-amino-4-deoxychorismate [PMID 1637823, 2251281]. In the second step EC 4.1.3.38, aminodeoxychorismate lyase (PabC), forms the final product. The reaction involves the elimination of pyruvate from 4-amino-4-deoxychorismate with concomitant aromatization of the cyclohexadiene ring. The enzyme is classified as an α,β-lyase of the fold-type IV family, and requires pyridoxal 5'-phosphate for activity [PMID 11011151].
